MapMan bin: hormone metabolism > brassinosteroid > induced-regulated-responsive-activated
Species: Chlamydomonas reinhardtii
Database: MapMan bin assignment (MapMan 3, JGI v5.5)
Identifier: 17.3.3
Parent bin: hormone metabolism > brassinosteroid

Genes assigned to this bin (1):
- CHLRE_01g019750v5 (uncharacterized protein)
